Organism: Petunia axillaris
Source: MapMan bin assignment (PLAZA 5.0)

Genes assigned to this bin (3):
- Peaxi162Scf00267g01219
- Peaxi162Scf00003g03639
- Peaxi162Scf00001g00322

MapMan bin: External stimuli response > pathogen > pattern-triggered immunity (PTI) network > bacterial elicitor response > FLS2-BAK1 flagellin receptor complex > co-receptor kinase component (BAK1)
Identifier: 26.9.1.1.1.2
Parent bin: External stimuli response > pathogen > pattern-triggered immunity (PTI) network > bacterial elicitor response > FLS2-BAK1 flagellin receptor complex
